Lipoprotein biosynthesis (N-acyl transfer) in Pararhizobium polonicum

Class: Protein modification. Proteins placed by automatic annotation (unreviewed entries).

Member: apolipoprotein N-acyltransferase (EC 2.3.1.269). Genes: lnt (ADU59_03670, A0A1C7PBY0)
  N-terminal S-1,2-diacyl-sn-glyceryl-L-cysteinyl-[lipoprotein] + a glycerophospholipid = N-acyl-S-1,2-diacyl-sn-glyceryl-L-cysteinyl-[lipoprotein] + a 2-acyl-sn-glycero-3-phospholipid + H(+) [RHEA:48228]
